AMP biosynthesis via salvage pathway in Pheucticus melanocephalus

Class: Purine metabolism. Proteins placed by automatic annotation (unreviewed entries).

Sub-pathway: AMP from adenosine
Step 1 of 1: adenosine kinase (EC 2.7.1.20). Genes: Adk (PHEMEL_R04459, A0A7K7CTX2)
  adenosine + ATP = AMP + ADP + H(+) [RHEA:20824]
